A KEGG organism pathway
Organism: Thauera aromatica (Prokaryotes > Bacteria > Betaproteobacteria > Thauera)
Derived from the reference map by orthology, which does not show that the pathway is active here.
Only part of this genome's gene assignments is listed here.

[Genes]
Tharo_1449: rhodanese [K01011; EC 2.8.1.1, 2.8.1.2]
Tharo_2328: Thiosulfate sulfurtransferase, rhodanese [K01011; EC 2.8.1.1, 2.8.1.2]
Tharo_2523: Molybdenum cofactor biosynthesis protein MoaC [K03637; EC 4.6.1.17]

This pathway is Sulfur relay system - Thauera aromatica.
KEGG pathway tak04122
Class: Genetic Information Processing > Folding, sorting and degradation
